L-lysine degradation via saccharopine pathway in Methylotuvimicrobium buryatense

Class: Amino-acid degradation. Proteins placed by automatic annotation (unreviewed entries).

Sub-pathway: glutaryl-CoA from L-lysine
Step 6 of 6: dihydrolipoyllysine-residue succinyltransferase (EC 2.3.1.61). Genes: odhB (EQU24_11660, A0A4P9UNB4)
  N(6)-[(R)-dihydrolipoyl]-L-lysyl-[protein] + succinyl-CoA = N(6)-[(R)-S(8)-succinyldihydrolipoyl]-L-lysyl-[protein] + CoA [RHEA:15213]
